Organism: Halarchaeum sp. CBA1220, genome GCF_003721175.2 (Euryarchaeota); 2 of 2 orthologous groups of one pathway present.

- AdhE, Succinate-semialdehyde dehydrogenase (COG1012; EC 1.2.1.16): EFA46_RS10760 (WP_123078294.1, 480 aa), EFA46_RS11420 (WP_123077550.1, 505 aa), EFA46_RS12920 (WP_123078096.1, 495 aa), EFA46_RS14085 (WP_255494153.1, 488 aa), EFA46_RS14120 (WP_123078615.1, 504 aa)
  (1) succinate semialdehyde + NADP(+) + H2O = succinate + NADPH + 2 H(+). (2) succinate semialdehyde + NAD(+) + H2O = succinate + NADH + 2 H(+)
- PutA, Proline dehydrogenase (COG0506; EC 1.5.5.2): EFA46_RS02580 (WP_123075042.1, 278 aa), EFA46_RS11445 (WP_123077558.1, 278 aa)
  L-proline + a quinone = (S)-1-pyrroline-5-carboxylate + a quinol + H(+)

Pathway or system: Proline degradation.
